Organism: Thermochromatium tepidum ATCC 43061. Proteins placed by automatic annotation (unreviewed entries).

Sub-pathway: D-ribose 5-phosphate from D-ribulose 5-phosphate (non-oxidative stage)
Step 1 of 1: ribose-5-phosphate isomerase (EC 5.3.1.6). Genes: rpiA (E6P07_11025, A0A6I6E6I6)
  aldehydo-D-ribose 5-phosphate = D-ribulose 5-phosphate [RHEA:14657]

Sub-pathway: D-ribulose 5-phosphate from D-glucose 6-phosphate (oxidative stage)
Step 1 of 3: glucose-6-phosphate dehydrogenase (NADP(+)) (EC 1.1.1.49); glucose-6-phosphate dehydrogenase [NAD(P)(+)] (EC 1.1.1.363). Genes: zwf (E6P07_02095, A0A6I6E5W8)
  D-glucose 6-phosphate + NADP(+) = 6-phospho-D-glucono-1,5-lactone + NADPH + H(+) [RHEA:15841]
Step 2 of 3: 6-phosphogluconolactonase (EC 3.1.1.31). Genes: pgl (E6P07_04795, A0A6I6EGC3)
  6-phospho-D-glucono-1,5-lactone + H2O = 6-phospho-D-gluconate + H(+) [RHEA:12556]

Not placed at a step:
Other members. Genes: gnd (E6P07_09305, A0A6I6E284)

Pathway: pentose phosphate pathway (carbohydrate degradation) in Thermochromatium tepidum ATCC 43061.
